Organism: Natronorubrum texcoconense. Proteins placed by automatic annotation (unreviewed entries).

Sub-pathway: sirohydrochlorin from precorrin-2
Step 1 of 1: precorrin-2 dehydrogenase (EC 1.3.1.76). Genes: SAMN04515672_0276 (A0A1G8T122)
  precorrin-2 + NAD(+) = sirohydrochlorin + NADH + 2 H(+) [RHEA:15613]

Pathway: siroheme biosynthesis (porphyrin-containing compound metabolism) in Natronorubrum texcoconense.
